Organism: Chlamydomonas reinhardtii
Source: MapMan bin assignment (PLAZA 5.0)

Genes assigned to this bin (1):
- CHLRE_06g306800v5 (uncharacterized protein)

MapMan bin: RNA processing > RNA modification > N6-threonylcarbamoylation > KEOPS/EKC threonylcarbamoyl-AMP synthase complex > component BUD32
Identifier: 16.5.2.2.2
Parent bin: RNA processing > RNA modification > N6-threonylcarbamoylation > KEOPS/EKC threonylcarbamoyl-AMP synthase complex
